Triacylglycerol biosynthesis in Streptomyces paromomycinus

Class: Glycerolipid metabolism. Proteins placed by automatic annotation (unreviewed entries).

Member: diacylglycerol O-acyltransferase (EC 2.3.1.20). Genes: GKJPGBOP_00647 (A0A401VV97)
  an acyl-CoA + a 1,2-diacyl-sn-glycerol = a triacyl-sn-glycerol + CoA [RHEA:10868]
